Glutathione metabolism in Jeotgalibacillus campisalis

Class: Sulfur metabolism. Proteins placed by automatic annotation (unreviewed entries).

Member: gamma-glutamyltransferase (EC 2.3.2.2); glutathione gamma-glutamate hydrolase (EC 3.4.19.13). Genes: KR50_33600 (A0A0C2V1L1)
  an N-terminal (5-L-glutamyl)-[peptide] + an alpha-amino acid = 5-L-glutamyl amino acid + an N-terminal L-alpha-aminoacyl-[peptide] [RHEA:23904]
  glutathione + H2O = L-cysteinylglycine + L-glutamate [RHEA:28807]
  an S-substituted glutathione + H2O = an S-substituted L-cysteinylglycine + L-glutamate [RHEA:59468]
